MapMan bin: Vesicle trafficking > post-Golgi trafficking > vesicle tethering > TRAPP-II complex-specific components
Species: Vanilla planifolia
Database: MapMan bin assignment (PLAZA 5.0)
Identifier: 22.3.4.6
Parent bin: Vesicle trafficking > post-Golgi trafficking > vesicle tethering
Child terms with annotated genes: Vesicle trafficking > post-Golgi trafficking > vesicle tethering > TRAPP-II complex-specific components > component TRS120/VAN4 (3); Vesicle trafficking > post-Golgi trafficking > vesicle tethering > TRAPP-II complex-specific components > component TRS130/CLUB (3); Vesicle trafficking > post-Golgi trafficking > vesicle tethering > TRAPP-II complex-specific components > component TRAPPC2L (2); Vesicle trafficking > post-Golgi trafficking > vesicle tethering > TRAPP-II complex-specific components > component TRAPPC13 (1); Vesicle trafficking > post-Golgi trafficking > vesicle tethering > TRAPP-II complex-specific components > plant-specific component TRIPP (1)

Vesicle trafficking > post-Golgi trafficking > vesicle tethering > TRAPP-II complex-specific components > component TRS120/VAN4 (3):
- HPP92_020312
- HPP92_024788
- HPP92_024789

Vesicle trafficking > post-Golgi trafficking > vesicle tethering > TRAPP-II complex-specific components > component TRS130/CLUB (3):
HPP92_020357, HPP92_020359, HPP92_027773

Vesicle trafficking > post-Golgi trafficking > vesicle tethering > TRAPP-II complex-specific components > component TRAPPC2L (2):
- HPP92_007243
- HPP92_012947

Vesicle trafficking > post-Golgi trafficking > vesicle tethering > TRAPP-II complex-specific components > component TRAPPC13 (1):
- HPP92_001753

Vesicle trafficking > post-Golgi trafficking > vesicle tethering > TRAPP-II complex-specific components > plant-specific component TRIPP (1):
HPP92_011033
